A KEGG organism pathway
Organism: Cyanobium gracile (Prokaryotes > Bacteria > Cyanobacteriota > Cyanobium)
Projected from a reference pathway through KEGG orthologs, so not all of it need apply to this organism.

Reactions:
* Plastoquinol + Oxidized plastocyanin => Plastoquinone + Reduced plastocyanin. Plastoquinol + 2 Oxidized plastocyanin + 2 H+ <=> Plastoquinone + 2 Reduced plastocyanin + 4 H+ (R03817, EC 7.1.1.6). Catalysed by cytochrome b6-f complex iron-sulfur subunit: Cyagr_3246.
* Plastoquinone + H2O => Plastoquinol + Oxygen. 2 H2O + 2 Plastoquinone + 4 hn <=> Oxygen + 2 Plastoquinol (R09503, EC 1.10.3.9). Catalysed by photosystem II P680 reaction center D1 protein: Cyagr_0383, Cyagr_1450, Cyagr_1879; photosystem II P680 reaction center D2 protein: Cyagr_1170, Cyagr_2925.
* Reduced plastocyanin + Oxidized ferredoxin => Oxidized plastocyanin + Reduced ferredoxin. Reduced plastocyanin + Oxidized ferredoxin + hn <=> Oxidized plastocyanin + Reduced ferredoxin (R09542, EC 1.97.1.12). Catalysed by photosystem I P700 chlorophyll a apoprotein A1: Cyagr_1853; photosystem I P700 chlorophyll a apoprotein A2: Cyagr_1852; photosystem I iron-sulfur center: Cyagr_2182.

Other genes on the map:
* Cyagr_1622: photosystem II chlorophyll-binding protein CP47 [K02704]
* Cyagr_1171: photosystem II reaction center protein P6/CP43 [K02705]
* Cyagr_2141: cytochrome b559, alpha subunit [K02707]
* Cyagr_2142: cytochrome b559, beta subunit [K02708]
* Cyagr_2064: Photosystem II 10 kDa phosphoprotein [K02709]
* Cyagr_2067: Photosystem II reaction centre I protein (PSII 4.8 kDa protein) [K02710]
* Cyagr_2144: PsbJ [K02711]
* Cyagr_2092: Photosystem II 4 kDa reaction centre component [K02712]
* Cyagr_2143: PsbL protein [K02713]
* Cyagr_1620: photosystem II reaction center protein PsbM [K02714]
* Cyagr_1884: Manganese-stabilising protein / photosystem II polypeptide [K02716]
* Cyagr_0928: PsbP [K02717]
* Cyagr_1623: Photosystem II reaction centre T protein [K02718]
* Cyagr_2964: Photosystem II 12 kDa extrinsic protein (PsbU) [K02719]
* Cyagr_3133: cytochrome c-550 [K02720]
* Cyagr_1486: Photosystem II reaction centre X protein (PsbX) [K02722]
* Cyagr_0891: Photosystem II protein Y (PsbY) [K02723]
* Cyagr_2272: photosystem II core protein PsbZ [K02724]
* Cyagr_0072: photosystem II protein Psb27 [K08902]
* Cyagr_0470: photosystem II reaction center protein Psb28 [K08903]
* Cyagr_1663: PsaD [K02692]
* Cyagr_2978: Photosystem I reaction centre subunit IV / PsaE [K02693]
* Cyagr_3252: Photosystem I reaction centre subunit III [K02694]
* Cyagr_1847: photosystem I reaction center subunit VIII [K02696]
* Cyagr_3251: Photosystem I reaction centre subunit IX / PsaJ [K02697]
* Cyagr_0623: photosystem I reaction center subunit PsaK [K02698]
* Cyagr_1848: Photosystem I reaction centre subunit XI [K02699]
* Cyagr_0029: photosystem I reaction center subunit XII [K02700]
* Cyagr_3245: Apocytochrome F, C-terminal [K02634]
* Cyagr_1601: cytochrome b subunit of the bc complex [K02635]
* Cyagr_1600: cytochrome b6/f complex subunit IV [K02637]
* Cyagr_3287: Cytochrome B6-F complex subunit 5 [K02640]
* Cyagr_1164: PetM family of cytochrome b6f complex subunit 7 [K02643]
* Cyagr_0639: PetN [K03689]
* Cyagr_0609: ferredoxin [K02639]
* Cyagr_1043: ferredoxin, (2Fe-2S) [K02639]
* Cyagr_3095: ferredoxin [K02639]
* Cyagr_3135: ferredoxin, (2Fe-2S) [K02639]
* Cyagr_0307: Oxidoreductase NAD-binding domain/CpcD/allophycocyanin linker domain protein [K02641; EC 1.18.1.2]
* Cyagr_0111: cytochrome c, mono- and diheme variants family [K08906]
* Cyagr_3342: cytochrome c, mono- and diheme variants family [K08906]
* Cyagr_3157: ATP synthase, F1 epsilon subunit [K02114]
* Cyagr_3156: ATP synthase, F1 beta subunit [K02112; EC 7.1.2.2, 7.2.2.1]
* Cyagr_3085: ATP synthase, F1 gamma subunit [K02115]
* Cyagr_3084: proton translocating ATP synthase, F1 alpha subunit [K02111; EC 7.1.2.2, 7.2.2.1]
* Cyagr_3083: ATP synthase, F1 delta subunit [K02113]
* Cyagr_3081: F0F1-type ATP synthase, beta subunit [K02109]
* Cyagr_3082: F0F1-type ATP synthase, beta subunit [K02109]
* Cyagr_3080: ATP synthase, F0 subunit c [K02110]
* Cyagr_3078: F0F1-type ATP synthase, alpha subunit [K02108]

This pathway is Photosynthesis - Cyanobium gracile.
KEGG pathway cgc00195
Class: Metabolism > Energy metabolism

Photosynthesis in green plants and specialized bacteria is the process of utilizing light energy to synthesize organic compounds from carbon dioxide and water. It consists of the light dependent part (light reaction) and the light independent part (dark reaction, carbon fixation). The light reaction takes place in thylakoid, a membrane-bound compartment inside chloroplasts and cyanobacteria. The light energy is used by photosystems I and II to generate proton motive force and reducing power (NADPH or NADH). The proton motive force is used by ATP synthase to generate ATP, essentially in the same way as the mitochondrial respiratory chain. The supplies of ATP and NAD(P)H are then used to fix carbon dioxide.

Modules complete in this genome:
* F-type ATPase, prokaryotes and chloroplasts (M00157)
* Photosystem II (M00161)
* Photosystem I (M00163)
